Organism: Arabidopsis thaliana
Source: MapMan bin assignment (Mercator4 X4, Ensembl Plants 39)

Genes assigned to this bin (1):
- EMB2820 (Cytidine/deoxycytidylate deaminase family protein)

MapMan bin: RNA processing > RNA editing > adenosine deamination > TAD2-TAD3 tRNA adenosine deaminase complex > TAD3 component
Identifier: 16.6.1.1.2
Parent bin: RNA processing > RNA editing > adenosine deamination > TAD2-TAD3 tRNA adenosine deaminase complex
